Organism: Buttiauxella agrestis ATCC 33320. Proteins placed by automatic annotation (unreviewed entries).

Sub-pathway: 2-oxobutanoate from L-threonine
Step 1 of 1: threonine ammonia-lyase (EC 4.3.1.19). Genes: ilvA (GBAG_0070, A0A085GMM6)
  L-threonine = 2-oxobutanoate + NH4(+) [RHEA:22108]

Sub-pathway: L-isoleucine from 2-oxobutanoate
Step 1 of 4: acetolactate synthase (EC 2.2.1.6). Genes: ilvB (GBAG_0950, A0A085GHE9), ilvN (GBAG_0951, A0A085GHF0), ilvI (GBAG_0574, A0A085GJR0), GBAG_0575 (A0A085GJR1), ilvG (GBAG_0074, A0A085GMN0)
  2 pyruvate + H(+) = (2S)-2-acetolactate + CO2 [RHEA:25249]
Step 2 of 4: ketol-acid reductoisomerase (NADP(+)) (EC 1.1.1.86); ketol-acid reductoisomerase [NAD(P)(+)] (EC 1.1.1.383). Genes: ilvC (GBAG_0068, A0A085GMM4)
  (2R)-2,3-dihydroxy-3-methylbutanoate + NADP(+) = (2S)-2-acetolactate + NADPH + H(+) [RHEA:22068]
  (2R,3R)-2,3-dihydroxy-3-methylpentanoate + NADP(+) = (S)-2-ethyl-2-hydroxy-3-oxobutanoate + NADPH + H(+) [RHEA:13493]
Step 3 of 4: dihydroxy-acid dehydratase (EC 4.2.1.9). Genes: GBAG_3500 (A0A085G298)
  (2R)-2,3-dihydroxy-3-methylbutanoate = 3-methyl-2-oxobutanoate + H2O [RHEA:24809]
Step 3 of 4: dihydroxy-acid dehydratase (EC 4.2.1.9). Genes: ilvD (GBAG_0071, A0A085GMM7)
  (2R,3R)-2,3-dihydroxy-3-methylpentanoate = (S)-3-methyl-2-oxopentanoate + H2O [RHEA:27694]
  (2R)-2,3-dihydroxy-3-methylbutanoate = 3-methyl-2-oxobutanoate + H2O [RHEA:24809]
Step 4 of 4: branched-chain-amino-acid transaminase (EC 2.6.1.42). Genes: ilvE (GBAG_0072, A0A085GMM8)
  L-leucine + 2-oxoglutarate = 4-methyl-2-oxopentanoate + L-glutamate [RHEA:18321]
  L-valine + 2-oxoglutarate = 3-methyl-2-oxobutanoate + L-glutamate [RHEA:24813]
  L-isoleucine + 2-oxoglutarate = (S)-3-methyl-2-oxopentanoate + L-glutamate [RHEA:24801]

Pathway: L-isoleucine biosynthesis (amino-acid biosynthesis) in Buttiauxella agrestis ATCC 33320.
